Organism: Nitrosococcus wardiae. Proteins placed by automatic annotation (unreviewed entries).

Sub-pathway: thiamine phosphate from 4-amino-2-methyl-5-diphosphomethylpyrimidine and 4-methyl-5-(2-phosphoethyl)-thiazole
Step 1 of 1: thiamine phosphate synthase (EC 2.5.1.3). Genes: thiE (E3U44_03215, A0A4P7BYW7)
  2-(2-carboxy-4-methylthiazol-5-yl)ethyl phosphate + 4-amino-2-methyl-5-(diphosphooxymethyl)pyrimidine + 2 H(+) = thiamine phosphate + CO2 + diphosphate [RHEA:47848]
  4-methyl-5-(2-phosphooxyethyl)-thiazole + 4-amino-2-methyl-5-(diphosphooxymethyl)pyrimidine + H(+) = thiamine phosphate + diphosphate [RHEA:22328]
  2-[(2R,5Z)-2-carboxy-4-methylthiazol-5(2H)-ylidene]ethyl phosphate + 4-amino-2-methyl-5-(diphosphooxymethyl)pyrimidine + 2 H(+) = thiamine phosphate + CO2 + diphosphate [RHEA:47844]

Sub-pathway: thiamine diphosphate from thiamine phosphate
Step 1 of 1: thiamine-phosphate kinase (EC 2.7.4.16). Genes: thiL (E3U44_09485, A0A4P7C1G6)
  thiamine phosphate + ATP = thiamine diphosphate + ADP [RHEA:15913]

Not placed at a step:
Member: phosphomethylpyrimidine synthase (EC 4.1.99.17). Genes: thiC (E3U44_06875, A0A4P7BYE2)
  5-amino-1-(5-phospho-beta-D-ribosyl)imidazole + S-adenosyl-L-methionine = 4-amino-2-methyl-5-(phosphooxymethyl)pyrimidine + CO + 5'-deoxyadenosine + formate + L-methionine + 3 H(+) [RHEA:24840]
Member: thiazole synthase (EC 2.8.1.10). Genes: thiG (E3U44_13700, A0A4P7BZ13)
  [ThiS sulfur-carrier protein]-C-terminal-Gly-aminoethanethioate + 2-iminoacetate + 1-deoxy-D-xylulose 5-phosphate = [ThiS sulfur-carrier protein]-C-terminal Gly-Gly + 2-[(2R,5Z)-2-carboxy-4-methylthiazol-5(2H)-ylidene]ethyl phosphate + 2 H2O + H(+) [RHEA:26297]
Other members. Genes: thiO (E3U44_18515, A0A4P7C0Z5), thiD (E3U44_16270, A0A4V1AW99)

Pathway: thiamine diphosphate biosynthesis (cofactor biosynthesis) in Nitrosococcus wardiae.
